CTP biosynthesis via salvage pathway in Paenalkalicoccus suaedae

Class: Pyrimidine metabolism. Proteins placed by automatic annotation (unreviewed entries).

Sub-pathway: CTP from cytidine
Step 1 of 3: uridine/cytidine kinase (EC 2.7.1.48). Genes: udk (FLK61_29150, A0A859FDH7)
  cytidine + ATP = CMP + ADP + H(+) [RHEA:24674]
  uridine + ATP = UMP + ADP + H(+) [RHEA:16825]
